Carbohydrate-active enzymes of one genome, by CAZy family (locus or protein name [GenBank protein]).
Glycoside Hydrolases (GH) in 63 proteins; GlycosylTransferases (GT) in 43 proteins; Polysaccharide Lyases (PL) in 1 proteins; Carbohydrate Esterases (CE) in 5 proteins; Carbohydrate-Binding Modules (CBM) in 13 proteins

GH1
  DRB03_11920 [QHP36580.1]
  DRB03_04275 [QHP35183.1]
  DRB03_05710 [QHP35455.1]
  DRB03_04695 [QHP35261.1]
  DRB03_17985 [QHP37698.1]
  DRB03_08350 [QHP35932.1]
  DRB03_05620 [QHP35438.1]
  DRB03_06780 [QHP35648.1]
GH2
  DRB03_13775 (LacZ) [QHP36922.1]
GH3
  DRB03_16475 [QHP37425.1]
  DRB03_08390 [QHP35939.1]
GH4
  DRB03_13340 [QHP36843.1]
  DRB03_24500 [QHP38869.1]
  DRB03_15800 [QHP37298.1]
  DRB03_00105 [QHP34403.1]
  DRB03_23765 [QHP39460.1]
  DRB03_00510 [QHP34476.1]
  DRB03_15030 [QHP37160.1]
GH5+CBM35
  DRB03_05615 [QHP35437.1]
GH8
  DRB03_01190 [QHP34600.1]
  DRB03_01230 [QHP34607.1]
GH13
  DRB03_23755 (TreC) [QHP38732.1]
  DRB03_09450 [QHP36127.1]
  DRB03_12585 [QHP36706.1]
  DRB03_00925 [QHP34553.1]
GH18
  DRB03_15970 [QHP37331.1]
GH23
  DRB03_22640 [QHP39447.1]
  DRB03_24820 [QHP38929.1]
  DRB03_03935 [QHP35117.1]
  DRB03_10075 [QHP36241.1]
  DRB03_06480 [QHP35589.1]
GH23+CBM50+CBM50
  DRB03_21380 [QHP38310.1]
GH24
  DRB03_09215 [QHP36084.1]
  DRB03_17740 [QHP39395.1]
GH31
  DRB03_00500 [QHP34474.1]
  DRB03_17960 [QHP37693.1]
GH32
  DRB03_04635 [QHP39279.1]
  DRB03_19800 [QHP38019.1]
GH36
  DRB03_26125 [QHP39153.1]
GH37
  DRB03_01300 (TreF) [QHP34620.1]
  DRB03_10085 (TreA) [QHP36243.1]
GH42
  DRB03_20250 [QHP38101.1]
GH43
  DRB03_21965 [QHP38413.1]
GH43+CBM91
  DRB03_23385 [QHP38666.1]
  DRB03_03840 [QHP35101.1]
GH53
  DRB03_20255 [QHP38102.1]
GH77
  DRB03_01735 [QHP34704.1]
GH78
  DRB03_12310 [QHP36655.1]
GH102
  DRB03_05060 [QHP35331.1]
GH103
  DRB03_05795 [QHP35472.1]
GH104
  DRB03_03450 [QHP35025.1]
GH105
  DRB03_09615 [QHP36157.1]
GH108
  DRB03_15310 [QHP37210.1]
GH186
  DRB03_16695 (MdoG) [QHP37466.1]
  DRB03_12010 (MdoD) [QHP36598.1]
GHnc
  DRB03_00935 [QHP34554.1]
  DRB03_15085 [QHP37170.1]
  DRB03_16520 [QHP39379.1]
GT2
  DRB03_01220 (BcsA) [QHP34606.1]
  DRB03_08830 [QHP36017.1]
  DRB03_01420 [QHP34642.1]
  DRB03_00730 [QHP34516.1]
  DRB03_16690 [QHP37465.1]
  DRB03_24445 (PgaC) [QHP38859.1]
  DRB03_08820 [QHP36015.1]
  DRB03_08715 [QHP35998.1]
  DRB03_01170 (BcsA) [QHP34596.1]
  DRB03_00795 [QHP34527.1]
  DRB03_00720 [QHP34514.1]
GT4
  DRB03_08825 [QHP36016.1]
  DRB03_08730 [QHP36001.1]
  DRB03_08725 [QHP36000.1]
  DRB03_00740 [QHP34518.1]
  DRB03_00735 [QHP34517.1]
GT5
  DRB03_01680 [QHP34693.1]
GT9
  DRB03_00775 [QHP34523.1]
  DRB03_16080 [QHP37353.1]
  DRB03_00755 (fragment) [QHP39256.1]
  DRB03_00745 (RfaQ) [QHP34519.1]
  DRB03_00770 [QHP34522.1]
GT19
  DRB03_21540 [QHP38331.1]
GT20
  DRB03_09600 [QHP36154.1]
GT26
  DRB03_25635 [QHP39066.1]
GT28
  DRB03_22065 (MurG) [QHP38432.1]
GT30
  DRB03_00725 [QHP34515.1]
GT35
  DRB03_01730 [QHP34703.1]
  DRB03_01685 [QHP34694.1]
GT51
  DRB03_06650 [QHP35622.1]
  DRB03_02650 [QHP34873.1]
  DRB03_21700 (MrcB) [QHP38362.1]
  DRB03_01830 [QHP34721.1]
GT56
  DRB03_25645 [QHP39068.1]
GT73
  DRB03_00765 [QHP34521.1]
GT83
  DRB03_01435 [QHP34645.1]
GT111+GT8
  DRB03_08810 [QHP36013.1]
GT119
  DRB03_22070 [QHP38433.1]
  DRB03_18955 [QHP37861.1]
GT120
  DRB03_25640 [QHP39067.1]
GT121
  DRB03_00760 [QHP39257.1]
GTnc
  DRB03_08720 (fragment) [QHP35999.1]
PL22
  DRB03_04610 [QHP35245.1]
CE4
  DRB03_12845 (PuuE) [QHP36756.1]
CE4+GH153
  DRB03_24440 [QHP39465.1]
CE8
  DRB03_18310 [QHP37760.1]
CE9
  DRB03_18785 [QHP37837.1]
CE11
  DRB03_22035 (LpxC) [QHP38426.1]
CBM34+GH13
  DRB03_20700 [QHP38188.1]
CBM41+CBM48+GH13
  DRB03_21720 [QHP38365.1]
CBM48+GH13
  DRB03_01665 [QHP34690.1]
  DRB03_01670 [QHP34691.1]
CBM50
  DRB03_05430 [QHP35402.1]
  DRB03_09705 [QHP36175.1]
  DRB03_13125 [QHP36804.1]
  DRB03_04350 [QHP35198.1]

Together, these records describe Klebsiella pneumoniae 11305.